# Bacterial secretion system - Desulfuromonas sp. DDH964
KEGG pathway deu03070
Organism: Desulfuromonas sp. DDH964 (Prokaryotes > Bacteria > Thermodesulfobacteriota > Desulfuromonas)
Derived from the reference map by orthology, which does not show that the pathway is active here.
Class: Environmental Information Processing > Membrane transport

Gram-negative bacteria secrete a wide range of proteins whose functions include biogenesis of organelles, such as pilli and flagella, nutrient acquisition, virulence, and efflux of drugs and other toxins. Six distinct secretion systems have been shown to mediate protein export through the inner and outer membranes of Gram-negative bacteria. These pathways are highly conserved throughout the Gram-negative bacterial species. In Gram-positive bacteria, secreted proteins are commonly translocated across the single membrane by the Sec pathway or the two-arginine (Tat) pathway.

## Genes
* DBW_0994: general secretion pathway protein C [K02452]
* DBW_0992: type II secretion system ATPase GspE [K02454; EC 7.4.2.8]
* DBW_0991: general secretion pathway protein F [K02455]
* DBW_0989: general secretion pathway protein H [K02457]
* DBW_0988: general secretion pathway protein I [K02458]
* DBW_0987: general secretion pathway protein J [K02459]
* DBW_0986: general secretion pathway protein K [K02460]
* DBW_0985: general secretion pathway protein L [K02461]
* DBW_0984: general secretion pathway protein M [K02462]
* DBW_2650: preprotein translocase subunit SecA [K03070; EC 7.4.2.8]
* DBW_2173: preprotein translocase subunit SecD [K03072]
* DBW_1104: preprotein translocase subunit SecE [K03073]
* DBW_2172: preprotein translocase subunit SecF [K03074]
* DBW_1737: preprotein translocase subunit SecG [K03075]
* DBW_1137: preprotein translocase subunit SecY [K03076]
* DBW_2824: signal recognition particle protein [K03106; EC 3.6.5.4]
* DBW_2702: fused signal recognition particle receptor [K03110]
* DBW_3651: sec-independent protein translocase protein TatC [K03118]
* DBW_2174: preprotein translocase subunit YajC [K03210]
* DBW_3678: YidC/Oxa1 family membrane protein insertase [K03217]
